Organism: Lusitaniella coriacea LEGE 07157. Proteins placed by automatic annotation (unreviewed entries).

Member: glycine hydroxymethyltransferase (EC 2.1.2.1). Genes: glyA (IQ249_10775, A0A8J7DWJ9)
  (6R)-5,10-methylene-5,6,7,8-tetrahydrofolate + glycine + H2O = (6S)-5,6,7,8-tetrahydrofolate + L-serine [RHEA:15481]
Member: methylenetetrahydrofolate reductase (NADH) (EC 1.5.1.54); methylenetetrahydrofolate reductase [NAD(P)H] (EC 1.5.1.20). Genes: IQ249_08590 (A0A8J7ITM2)
  (6S)-5-methyl-5,6,7,8-tetrahydrofolate + NAD(+) = (6R)-5,10-methylene-5,6,7,8-tetrahydrofolate + NADH + H(+) [RHEA:19821]
Member: methenyltetrahydrofolate cyclohydrolase (EC 3.5.4.9); methylenetetrahydrofolate dehydrogenase (NADP(+)) (EC 1.5.1.5). Genes: folD (IQ249_12700, A0A8J7DZ83)
  (6R)-5,10-methenyltetrahydrofolate + H2O = (6R)-10-formyltetrahydrofolate + H(+) [RHEA:23700]
  (6R)-5,10-methylene-5,6,7,8-tetrahydrofolate + NADP(+) = (6R)-5,10-methenyltetrahydrofolate + NADPH [RHEA:22812]

Pathway: tetrahydrofolate interconversion (one-carbon metabolism) in Lusitaniella coriacea LEGE 07157.
